A KEGG organism pathway
Organism: Thiohalocapsa sp. PB-PSB1 (Prokaryotes > Bacteria > other Gammaproteobacteria > Thiohalocapsa)
Derived from the reference map by orthology, which does not show that the pathway is active here.

Interactions and regulation (reference wiring, genes placed by orthology)
* Key: -> activation, -| inhibition, => induced expression, =| repressed expression, --- binding, -+- dissociation, ..> indirect effect, -/- lost interaction, ... state change.
* Cobamide coenzyme -> scpA/N838_05265 [MUT]
* Cobamide coenzyme --- meaB
* meaB --- scpA/N838_05265 [MUT]

Genes
* meaB (N838_05255): methylmalonyl Co-A mutase-associated GTPase MeaB [K07588; EC 3.6.5.-]
* scpA (N838_05260): methylmalonyl-CoA mutase [K01847; EC 5.4.99.2]
* N838_05265: methylmalonyl-CoA mutase small subunit [K01847; EC 5.4.99.2]
* N838_13945: 5-methyltetrahydrofolate--homocysteine methyltransferase [K00548; EC 2.1.1.13]
* metH (N838_13950): methionine synthase [K00548; EC 2.1.1.13]

Name of this pathway: Cobalamin transport and metabolism - Thiohalocapsa sp. PB-PSB1
KEGG pathway thip04980
Class: Organismal Systems > Digestive system
